L-phenylalanine biosynthesis in Agrobacterium fabrum str. C58

Class: Amino-acid biosynthesis. Proteins placed by automatic annotation (unreviewed entries).

Sub-pathway: phenylpyruvate from prephenate
Step 1 of 1: prephenate dehydratase (EC 4.2.1.51). Genes: pheA (Atu0099, Q7D273)
  prephenate + H(+) = 3-phenylpyruvate + CO2 + H2O [RHEA:21648]
